Organism: Corallococcus coralloides DSM 2259. Proteins placed by automatic annotation (unreviewed entries).

Sub-pathway: AMP from IMP
Step 1 of 2: adenylosuccinate synthase (EC 6.3.4.4). Genes: purA (COCOR_05424, H8MXK6)
  IMP + L-aspartate + GTP = N(6)-(1,2-dicarboxyethyl)-AMP + GDP + phosphate + 2 H(+) [RHEA:15753]
Step 2 of 2: adenylosuccinate lyase (EC 4.3.2.2). Genes: purB (COCOR_06012, H8MJS8)
  N(6)-(1,2-dicarboxyethyl)-AMP = fumarate + AMP [RHEA:16853]
  (2S)-2-[5-amino-1-(5-phospho-beta-D-ribosyl)imidazole-4-carboxamido]succinate = 5-amino-1-(5-phospho-beta-D-ribosyl)imidazole-4-carboxamide + fumarate [RHEA:23920]

Pathway: AMP biosynthesis via de novo pathway (purine metabolism) in Corallococcus coralloides DSM 2259.
